A KEGG organism pathway
Organism: Shewanella algae (Prokaryotes > Bacteria > other Gammaproteobacteria > Shewanella)
Genes are placed on KEGG's reference pathway by orthology. The organism may not use every step.
Only part of this genome's gene assignments is listed here.

[Reaction sequence 1]
(1) L-Serine => O-Acetyl-L-serine. L-Serine + Acetyl-CoA <=> O-Acetyl-L-serine + CoA (R00586, EC 2.3.1.30). Catalysed by serine O-acetyltransferase: BS332_21230.
(2) O-Acetyl-L-serine + Hydrogen sulfide => L-Cysteine. O-Acetyl-L-serine + Hydrogen sulfide <=> L-Cysteine + Acetate (R00897, EC 2.5.1.47). Catalysed by cysteine synthase: BS332_16440, BS332_19005.

[Further reactions]
  Sulfate <=> Adenylyl sulfate. ATP + Sulfate <=> Diphosphate + Adenylyl sulfate (R00529, EC 2.7.7.4). Catalysed by sulfate adenylyltransferase subunit 2: BS332_11705.
  3-(Methylthio)propanoyl-CoA => 3-(Methylthio)acryloyl-CoA. 3-(Methylthio)propanoyl-CoA + Acceptor <=> 3-(Methylthio)acryloyl-CoA + Reduced acceptor (R11130, EC 1.3.99.41). Catalysed by 3-(methylsulfanyl)propanoyl-CoA dehydrogenase: BS332_16255.
  S,S-Dimethyl-beta-propiothetin <=> Dimethyl sulfide + Acrylic acid (R02574, EC 4.4.1.3). Catalysed by dimethylpropiothetin dethiomethylase: BS332_08740.
  3'-Phosphoadenylyl sulfate => Adenylyl sulfate. 3'-Phosphoadenylyl sulfate + H2O <=> Adenylyl sulfate + Orthophosphate (R00508, EC 3.1.3.7). Catalysed by 3'(2'), 5'-bisphosphate nucleotidase: BS332_06210.
  Thiosulfate => Sulfite. Thiosulfate + Cyanide ion <=> Sulfite + Thiocyanate (R01931, EC 2.8.1.1). Catalysed by thiosulfate/3-mercaptopyruvate sulfurtransferase: BS332_15775; thiosulfate sulfurtransferase: BS332_07535; thiosulfate sulfurtransferase: BS332_05725.
  Tetrathionate => Thiosulfate. Tetrathionate + 2 e- <=> 2 Thiosulfate (R10150). Catalysed by tetrathionate reductase subunit A: BS332_10370.
  L-Homoserine => O-Succinyl-L-homoserine. Succinyl-CoA + L-Homoserine <=> CoA + O-Succinyl-L-homoserine (R01777, EC 2.3.1.46). Catalysed by homoserine O-acetyltransferase/O-succinyltransferase: BS332_16995; homoserine O-succinyltransferase/O-acetyltransferase: BS332_15080.

This pathway is Sulfur metabolism - Shewanella algae.
KEGG pathway salg00920
Class: Metabolism > Energy metabolism

[Modules complete in this genome]
  Cysteine biosynthesis, serine => cysteine (M00021)
